GMP biosynthesis in Acinetobacter indicus CIP 110367

Class: Purine metabolism. Proteins placed by automatic annotation (unreviewed entries).

Sub-pathway: GMP from XMP (L-Gln route)
Step 1 of 1: GMP synthase (glutamine-hydrolyzing) (EC 6.3.5.2). Genes: guaA (P253_02630, V2UEQ7)
  XMP + L-glutamine + ATP + H2O = GMP + L-glutamate + AMP + diphosphate + 2 H(+) [RHEA:11680]
